Selenocompound metabolism - Pseudochaenichthys georgianus (South Georgia icefish)
KEGG pathway pgeo00450
Organism: Pseudochaenichthys georgianus (South Georgia icefish) (Eukaryotes > Animals > Fishes > other Teleostei)
Genes are placed on KEGG's reference pathway by orthology. The organism may not use every step.
Class: Metabolism > Metabolism of other amino acids

[Reactions]
L-Selenocysteine => L-Alanine + Hydrogen selenide. L-Selenocysteine + Reduced acceptor <=> Hydrogen selenide + L-Alanine + Acceptor (R03599, EC 4.4.1.16). Catalysed by selenocysteine lyase: scly (117444991).
Hydrogen selenide => Selenophosphoric acid. ATP + Hydrogen selenide + H2O <=> AMP + Selenophosphoric acid + Orthophosphate (R03595, EC 2.7.9.3). Catalysed by selenide, water dikinase: sephs1 (117448572), sephs3 (117449573).
O-Phosphoseryl-tRNA(Sec) + Selenophosphoric acid => L-Selenocysteinyl-tRNA(Sec). O-Phosphoseryl-tRNA(Sec) + Selenophosphoric acid + H2O <=> L-Selenocysteinyl-tRNA(Sec) + 2 Orthophosphate (R08224, EC 2.9.1.2). Catalysed by O-phospho-L-seryl-tRNASec:L-selenocysteinyl-tRNA synthase: sepsecs (117463900).
Selenate => Adenylyl selenate. ATP + Selenate <=> Diphosphate + Adenylyl selenate (R04929, EC 2.7.7.4). Catalysed by 3'-phosphoadenosine 5'-phosphosulfate synthase: papss1 (117452865), 117460183.
Se-Methyl-L-selenocysteine => Methaneselenol. Se-Methyl-L-selenocysteine + H2O <=> Pyruvate + Ammonia + Methaneselenol (R09366, EC 4.4.1.1, 4.4.1.13). Catalysed by kynurenine---oxoglutarate transaminase / cysteine-S-conjugate beta-lyase / glutamine---phenylpyruvate transaminase: 117445895, kyat1 (117456181); cystathionine gamma-lyase: 117445413.
Se-Methyl-L-selenocysteine => Methylselenopyruvate. Se-Methyl-L-selenocysteine + 4-Methylthio-2-oxobutanoic acid <=> Methylselenopyruvate + L-Methionine (R09373, EC 2.6.1.-). Catalysed by kynurenine---oxoglutarate transaminase / cysteine-S-conjugate beta-lyase / glutamine---phenylpyruvate transaminase: 117445895, kyat1.
L-Selenocystathionine => Selenohomocysteine. L-Selenocystathionine + H2O <=> Selenohomocysteine + Ammonia + Pyruvate (R04941, EC 4.4.1.13). Catalysed by kynurenine---oxoglutarate transaminase / cysteine-S-conjugate beta-lyase / glutamine---phenylpyruvate transaminase: 117445895, kyat1.
Selenohomocysteine => L-Selenomethionine. Selenohomocysteine + 5-Methyltetrahydropteroyltri-L-glutamate <=> L-Selenomethionine + Tetrahydropteroyltri-L-glutamate (R09365, EC 2.1.1.13). Catalysed by 5-methyltetrahydrofolate--homocysteine methyltransferase: mtr (117464640).
L-Selenomethionine => Methaneselenol. L-Selenomethionine + H2O <=> Methaneselenol + Ammonia + 2-Oxobutanoate (R04770, EC 4.4.1.1). Catalysed by cystathionine gamma-lyase: 117445413.
L-Selenomethionine => Selenomethionyl-tRNA(Met). ATP + L-Selenomethionine + tRNA(Met) <=> AMP + Diphosphate + Selenomethionyl-tRNA(Met) (R04773, EC 6.1.1.10). Catalysed by methionyl-tRNA synthetase: mars1 (117446266), mars2 (117453537).
Selenite => Hydrogen selenide. Hydrogen selenide + 3 NADP+ + 3 H2O <=> Selenite + 3 NADPH + 5 H+ (R03596, EC 1.8.1.9). Catalysed by thioredoxin reductase (NADPH): txnrd3 (117450992), txnrd2.2 (117452777), 117468256.
L-Seryl-tRNA(Sec) => O-Phosphoseryl-tRNA(Sec). L-Seryl-tRNA(Sec) + ATP <=> O-Phosphoseryl-tRNA(Sec) + ADP (R08223, EC 2.7.1.164). Catalysed by O-phosphoseryl-tRNA(Sec) kinase: pstk (117465149).
Methylselenic acid => Methaneselenol. 2 NADPH + 2 H+ + Methylselenic acid <=> 2 NADP+ + 2 H2O + Methaneselenol (R09372, EC 1.8.1.9). Catalysed by thioredoxin reductase (NADPH): txnrd3, txnrd2.2, 117468256.
